Carbon fixation pathways in prokaryotes - Methylomarinovum tepidoasis
KEGG pathway meiy00720
Organism: Methylomarinovum tepidoasis (Prokaryotes > Bacteria > other Gammaproteobacteria > Methylomarinovum)
Derived from the reference map by orthology, which does not show that the pathway is active here.
Only part of this genome's gene assignments is listed here.
Class: Metabolism > Energy metabolism

Carbon fixation is an important pathway for autotrophs living in various environments. Plants and cyanobacteria fix CO2 as organic compounds using solar energy mainly by the reductive pentose phosphate cycle (also called Calvin cycle, Calvin-Benson cycle, or Calvin-Benson-Bassham cycle). There are, at least, five additional carbon fixation pathways known to exist in autotrophic bacteria and archaea, which differ in reducing compounds, energy source, and oxygen sensitivity of enzymes. (i) The reductive citric acid cycle (Arnon-Buchanan cycle) is found in microaerophiles and anaerobes, such as green sulfur bacteria. In one complete turn of this cycle, four molecules of CO2 are fixed by the enzymes that are sensitive to oxygen, resulting in the production of one molecule of oxaloacetate, which is itself an intermediate of the cycle. (ii) The reductive acetyl-CoA pathway (Wood-Ljungdahl pathway) is found in strictly anaerobic bacteria and archaea (Proteobacteria, Planctomycetes, Spirochaetes, and Euryarchaeota), some of which are methane-forming. A bifunctional enzyme, carbon monoxide dehydrogenase/acetyl-CoA synthase, catalyzes the reactions from CO2 to CO and from CO2 to a methyl group, and then to generate acetyl-CoA. (iii) The 3-hydroxypropionate bicycle is found in some green non-sulphur bacteria of the family Chloroflexaceae. In one complete turn of this bicycle, three molecules of bicarbonate are converted into one molecule of pyruvate. In addition, this bicycle provides the secondary benefit of useful intermediates for biosynthesis: acetyl-CoA, glyoxylate, and succinyl-CoA. (iv) The hydroxypropionate-hydroxybutyrate cycle is found in aerobic Crenarchaeota, Acidianus, Metallosphaera, and Sulfolobales. Some of the intermediates and the carboxylation reactions are the same as in the 3-hydroxypropionate bicycle. One complete turn of this cycle generates two molecules of acetyl-CoA, one of which is reutilized in the the cycle and the other is removed for cell material biosynthesis. (v) The dicarboxylate-hydroxybutyrate cycle was named after its intermediates: succinate (a kind of dicarboxylate) and hydroxybutyrate. This cycle has been found only in Ignicoccus hospitals, a strictly anaerobic hyperthermophilic archaea. Recent genome study suggests that this cycle may exist in Desulfurococcales (to which Ignicoccus belongs) and Thermoproteales (a taxon close to the origin of archaea). The first half of the cycle, from acetyl-CoA to succinate-CoA, corresponds to the reductive citric acid cycle and the latter half of the cycle, from succinate-CoA to two molecules of acetyl-CoA, corresponds to the hydroxypropionate-hydroxybutyrate cycle.

Phosphate acetyltransferase-acetate kinase pathway, acetyl-CoA => acetate (module M00579, complete in this genome):
1. Acetyl-CoA <=> Acetyl phosphate. Acetyl-CoA + Orthophosphate <=> CoA + Acetyl phosphate (R00230, EC 2.3.1.8). Catalysed by phosphate acetyltransferase: MIN45_P2063.
2. Acetyl phosphate <=> Acetate. ATP + Acetate <=> ADP + Acetyl phosphate (R00315, EC 2.7.2.1). Catalysed by acetate kinase: MIN45_P2053.

Reductive citrate cycle (Arnon-Buchanan cycle) (module M00173, partly present):
1. Acetyl-CoA => Pyruvate. Reaction R01196 or R10866.
2. Pyruvate => Phosphoenolpyruvate. ATP + Pyruvate + H2O <=> AMP + Phosphoenolpyruvate + Orthophosphate (R00199, EC 2.7.9.2). Catalysed by pyruvate, water dikinase: MIN45_P0034.
3. Phosphoenolpyruvate => Oxaloacetate. Reaction R00345.
Alternative to steps 2-3: Pyruvate => Oxaloacetate. ATP + Pyruvate + HCO3- <=> ADP + Orthophosphate + Oxaloacetate (R00344, EC 6.4.1.1). Catalysed by pyruvate carboxylase subunit A: MIN45_P1107; pyruvate carboxylase subunit B: MIN45_P1106.
4. Oxaloacetate => (S)-Malate. (S)-Malate + NAD+ <=> Oxaloacetate + NADH + H+ (R00342, EC 1.1.1.37). Catalysed by malate dehydrogenase: MIN45_P0471.
5. (S)-Malate <=> Fumarate. (S)-Malate <=> Fumarate + H2O (R01082, EC 4.2.1.2). Catalysed by fumarate hydratase, class II: MIN45_P1007.
6. Fumarate <=> Succinate. Quinone + Succinate <=> Hydroquinone + Fumarate (R02164, EC 1.3.5.1). Catalysed by succinate dehydrogenase flavoprotein subunit: MIN45_P2313; succinate dehydrogenase iron-sulfur subunit: MIN45_P2312; succinate dehydrogenase cytochrome b subunit: MIN45_P2315; succinate dehydrogenase membrane anchor subunit: MIN45_P2314.
7. Succinate => Succinyl-CoA. ATP + Succinate + CoA <=> ADP + Orthophosphate + Succinyl-CoA (R00405, EC 6.2.1.5). Catalysed by succinyl-CoA synthetase alpha subunit: MIN45_P0273; succinyl-CoA synthetase beta subunit: MIN45_P0274.
8. Succinyl-CoA => 2-Oxoglutarate. Reaction R01197.
9. 2-Oxoglutarate => Isocitrate. Reaction R00267.
10. Isocitrate => cis-Aconitate. Isocitrate <=> cis-Aconitate + H2O (R01900, EC 4.2.1.3). Catalysed by aconitate hydratase: MIN45_P1752.
11. cis-Aconitate => Citrate. Citrate <=> cis-Aconitate + H2O (R01325, EC 4.2.1.3). Catalysed by aconitate hydratase: MIN45_P1752.
12. Citrate => (3S)-Citryl-CoA. Reaction R01322.
13. (3S)-Citryl-CoA => Oxaloacetate + Acetyl-CoA. Reaction R00354.

Further reactions:
Acetyl-CoA => Malonyl-CoA. ATP + Acetyl-CoA + HCO3- <=> ADP + Orthophosphate + Malonyl-CoA (R00742, EC 6.4.1.2). Catalysed by acetyl-CoA carboxylase, biotin carboxylase subunit: MIN45_P0364; acetyl-CoA carboxylase carboxyl transferase subunit alpha: MIN45_P0737; acetyl-CoA carboxylase carboxyl transferase subunit beta: MIN45_P2330; acetyl-CoA carboxylase biotin carboxyl carrier protein: MIN45_P0363.
L-Malyl-CoA <=> Acetyl-CoA + Glyoxylate (R00473, EC 4.1.3.24). Catalysed by malyl-CoA/(S)-citramalyl-CoA lyase: MIN45_P1852.
Propanoyl-CoA => L-erythro-3-Methylmalyl-CoA. Propanoyl-CoA + Glyoxylate <=> L-erythro-3-Methylmalyl-CoA (R00934, EC 4.1.3.24). Catalysed by malyl-CoA/(S)-citramalyl-CoA lyase: MIN45_P1852.
(3S)-Citramalyl-CoA <=> Acetyl-CoA + Pyruvate (R00237, EC 4.1.3.25). Catalysed by malyl-CoA/(S)-citramalyl-CoA lyase: MIN45_P1852.
Formate + Tetrahydrofolate => 10-Formyltetrahydrofolate. Tetrahydrofolate + Formate + ATP <=> ADP + Orthophosphate + 10-Formyltetrahydrofolate (R00943, EC 6.3.4.3). Catalysed by formate--tetrahydrofolate ligase: MIN45_P0550.
10-Formyltetrahydrofolate => 5,10-Methenyltetrahydrofolate. 5,10-Methenyltetrahydrofolate + H2O <=> 10-Formyltetrahydrofolate + H+ (R01655, EC 3.5.4.9). Catalysed by methenyltetrahydrofolate cyclohydrolase: MIN45_P1255.
5,10-Methylenetetrahydrofolate => 5-Methyltetrahydrofolate. 5-Methyltetrahydrofolate + NAD+ <=> 5,10-Methylenetetrahydrofolate + NADH + H+ (R07168, EC 1.5.1.54). Catalysed by methylenetetrahydrofolate reductase (NADH): MIN45_P1230.
Acetate => Acetyl-CoA. ATP + Acetate + CoA <=> AMP + Diphosphate + Acetyl-CoA (R00235, EC 6.2.1.1). Catalysed by acetyl-CoA synthetase: MIN45_P2198.

Modules complete in this genome:
Phosphate acetyltransferase-acetate kinase pathway, acetyl-CoA => acetate (M00579)
